Pathway: Indole alkaloid biosynthesis - Selaginella moellendorffii
KEGG pathway smo00901
Organism: Selaginella moellendorffii (Eukaryotes > Plants > other Vascular plants > Ferns)
Derived from the reference map by orthology, which does not show that the pathway is active here.
Class: Metabolism > Biosynthesis of other secondary metabolites

[Reactions]
* Vindoline + Catharanthine <=> 3',4'-Anhydrovinblastine (R05858). Catalysed by peroxidase PRX1: SELMODRAFT_228898.
* L-Tryptophan => Tryptamine. L-Tryptophan <=> Tryptamine + CO2 (R00685, EC 4.1.1.105, 4.1.1.28). Catalysed by aromatic-L-amino-acid/L-tryptophan decarboxylase: TYDC5-2 (SELMODRAFT_169665), TYDC5-1 (SELMODRAFT_84876).
